Organism: Roseivivax halodurans JCM 10272. Proteins placed by automatic annotation (unreviewed entries).

Sub-pathway: (S)-dihydroorotate from bicarbonate
Step 1 of 3: carbamoyl-phosphate synthase (glutamine-hydrolyzing) (EC 6.3.5.5); glutaminase (EC 3.5.1.2). Genes: carA (OCH239_03245, X7EGU0)
  hydrogencarbonate + L-glutamine + 2 ATP + H2O = carbamoyl phosphate + L-glutamate + 2 ADP + phosphate + 2 H(+) [RHEA:18633]
  L-glutamine + H2O = L-glutamate + NH4(+) [RHEA:15889]
Step 1 of 3: carbamoyl-phosphate synthase (glutamine-hydrolyzing) (EC 6.3.5.5); carbamoyl-phosphate synthase (ammonia) (EC 6.3.4.16). Genes: carB (OCH239_11740, X7EL30)
  hydrogencarbonate + L-glutamine + 2 ATP + H2O = carbamoyl phosphate + L-glutamate + 2 ADP + phosphate + 2 H(+) [RHEA:18633]
  hydrogencarbonate + NH4(+) + 2 ATP = carbamoyl phosphate + 2 ADP + phosphate + 2 H(+) [RHEA:18029]
Step 2 of 3: aspartate carbamoyltransferase (EC 2.1.3.2). Genes: pyrB (OCH239_21065, X7EG47)
  carbamoyl phosphate + L-aspartate = N-carbamoyl-L-aspartate + phosphate + H(+) [RHEA:20013]
Step 3 of 3: dihydroorotase (EC 3.5.2.3). Genes: pyrC (OCH239_00985, X7EMT4)
  (S)-dihydroorotate + H2O = N-carbamoyl-L-aspartate + H(+) [RHEA:24296]

Sub-pathway: orotate from (S)-dihydroorotate (quinone route)
Step 1 of 1: dihydroorotate dehydrogenase (quinone) (EC 1.3.5.2). Genes: OCH239_05895 (X7EDI5)
  (S)-dihydroorotate + a quinone = orotate + a quinol [RHEA:30187]

Sub-pathway: UMP from orotate
Step 1 of 2: orotate phosphoribosyltransferase (EC 2.4.2.10). Genes: pyrE (OCH239_00980, X7EKM0)
  orotidine 5'-phosphate + diphosphate = orotate + 5-phospho-alpha-D-ribose 1-diphosphate [RHEA:10380]
Step 2 of 2: orotidine-5'-phosphate decarboxylase (EC 4.1.1.23). Genes: OCH239_11520 (X7EKW3)
  orotidine 5'-phosphate + H(+) = UMP + CO2 [RHEA:11596]

Not placed at a step:
Other members. Genes: OCH239_19060 (X7EG84)

Pathway: UMP biosynthesis via de novo pathway (pyrimidine metabolism) in Roseivivax halodurans JCM 10272.
